A KEGG organism pathway
Organism: Clavibacter sepedonicus (Prokaryotes > Bacteria > Actinomycetota > Clavibacter)
Derived from the reference map by orthology, which does not show that the pathway is active here.

[Reactions]
- Propanoyl-CoA <=> Propenoyl-CoA. Propanoyl-CoA + Oxygen <=> Propenoyl-CoA + Hydrogen peroxide (R12356, EC 1.3.3.6). Catalysed by acyl-CoA oxidase: CMS0070.
- Propanoyl-CoA => (S)-Methylmalonyl-CoA. ATP + Propanoyl-CoA + HCO3- <=> ADP + Orthophosphate + (S)-Methylmalonyl-CoA (R01859, EC 6.4.1.3). Catalysed by acetyl-CoA/propionyl-CoA/long-chain acyl-CoA carboxylase, biotin carboxylase, biotin carboxyl carrier protein: accC (CMS0609); propionyl-CoA/long-chain acyl-CoA carboxylase carboxyl transferase subunit: CMS0618.
- Oxaloacetate + Propanoyl-CoA <=> 2-Methylcitrate. 2-Methylcitrate + CoA <=> Propanoyl-CoA + Oxaloacetate + H2O (R00931, EC 2.3.3.5). Catalysed by 2-methylcitrate synthase: CMS2312.
- 2-Methylcitrate => (Z)-But-2-ene-1,2,3-tricarboxylate. 2-Methylcitrate <=> (Z)-But-2-ene-1,2,3-tricarboxylate + H2O (R04424, EC 4.2.1.79). Catalysed by 2-methylcitrate dehydratase: CMS2320.
- (Z)-But-2-ene-1,2,3-tricarboxylate <=> (2S,3R)-3-Hydroxybutane-1,2,3-tricarboxylate. (2S,3R)-3-Hydroxybutane-1,2,3-tricarboxylate <=> (Z)-But-2-ene-1,2,3-tricarboxylate + H2O (R04425, EC 4.2.1.99). Catalysed by aconitate hydratase A / 2-methylisocitrate dehydratase: acnA (CMS1643).
- (2S,3R)-3-Hydroxybutane-1,2,3-tricarboxylate <=> Succinate. (2S,3R)-3-Hydroxybutane-1,2,3-tricarboxylate <=> Pyruvate + Succinate (R00409, EC 4.1.3.30). Catalysed by methylisocitrate lyase: CMS2319.
- Propanoyl-CoA <=> Propionyladenylate. Propionyladenylate + CoA <=> AMP + Propanoyl-CoA (R00926, EC 6.2.1.1). Catalysed by acetyl-CoA synthetase: CMS0181, CMS1297, acsA (CMS2035).
- Propionyladenylate <=> Propanoate. ATP + Propanoate <=> Diphosphate + Propionyladenylate (R01354, EC 6.2.1.1). Catalysed by acetyl-CoA synthetase: CMS0181, CMS1297, acsA.
- Propanoyl phosphate <=> Propanoyl-CoA. Propanoyl-CoA + Orthophosphate <=> Propanoyl phosphate + CoA (R00921, EC 2.3.1.8). Catalysed by phosphate acetyltransferase: CMS0153.
- Thiamin diphosphate + 2-Oxobutanoate => 2-(alpha-Hydroxypropyl)thiamine diphosphate. 2-Oxobutanoate + Thiamin diphosphate <=> 2-(alpha-Hydroxypropyl)thiamine diphosphate + CO2 (R10996, EC 1.2.4.4). Catalysed by 2-oxoisovalerate dehydrogenase E1 component subunit alpha: pdhA (CMS3079); 2-oxoisovalerate dehydrogenase E1 component subunit beta: pdhB (CMS3078).
- 2-(alpha-Hydroxypropyl)thiamine diphosphate + Enzyme N6-(lipoyl)lysine <=> Enzyme N6-(S-propyldihydrolipoyl)lysine + Thiamin diphosphate (R10997, EC 1.2.4.4). Catalysed by 2-oxoisovalerate dehydrogenase E1 component subunit alpha: pdhA; 2-oxoisovalerate dehydrogenase E1 component subunit beta: pdhB.
- Enzyme N6-(S-propyldihydrolipoyl)lysine => Enzyme N6-(dihydrolipoyl)lysine + Propanoyl-CoA. Propanoyl-CoA + Enzyme N6-(dihydrolipoyl)lysine <=> CoA + Enzyme N6-(S-propyldihydrolipoyl)lysine (R10998, EC 2.3.1.168). Catalysed by 2-oxoisovalerate dehydrogenase E2 component (dihydrolipoyl transacylase): sucB (CMS3077).
- Enzyme N6-(dihydrolipoyl)lysine => Enzyme N6-(lipoyl)lysine. Enzyme N6-(dihydrolipoyl)lysine + NAD+ <=> Enzyme N6-(lipoyl)lysine + NADH + H+ (R07618, EC 1.8.1.4). Catalysed by dihydrolipoyl dehydrogenase: pdhD (CMS1625).
- Propanoate <=> Propanoyl phosphate. ATP + Propanoate <=> ADP + Propanoyl phosphate (R01353, EC 2.7.2.1). Catalysed by acetate kinase: CMS0154.
- Propenoyl-CoA => Propanoyl-CoA. Propanoyl-CoA + NADP+ <=> Propenoyl-CoA + NADPH + H+ (R00919, EC 1.3.1.-). Catalysed by acrylyl-CoA reductase (NADPH): CMS2833.
- beta-Alanine <=> 3-Oxopropanoate. beta-Alanine + 2-Oxoglutarate <=> 3-Oxopropanoate + L-Glutamate (R00908, EC 2.6.1.19). Catalysed by 4-aminobutyrate aminotransferase / (S)-3-amino-2-methylpropionate transaminase / 5-aminovalerate transaminase: gabT (CMS2194).
- Acetyl-CoA => Malonyl-CoA. ATP + Acetyl-CoA + HCO3- <=> ADP + Orthophosphate + Malonyl-CoA (R00742, EC 6.4.1.2). Catalysed by acetyl-CoA/propionyl-CoA/long-chain acyl-CoA carboxylase, biotin carboxylase, biotin carboxyl carrier protein: accC.
- Succinate <=> Succinyl-CoA. ATP + Succinate + CoA <=> ADP + Orthophosphate + Succinyl-CoA (R00405, EC 6.2.1.5). Catalysed by succinyl-CoA synthetase alpha subunit: sucD (CMS2595); succinyl-CoA synthetase beta subunit: sucC (CMS2596).

Name of this pathway: Propanoate metabolism - Clavibacter sepedonicus
KEGG pathway cms00640
Class: Metabolism > Carbohydrate metabolism

[Modules complete in this genome]
- Methylcitrate cycle (M00982)
